A KEGG organism pathway
Organism: Marmota marmota marmota (Alpine marmot) (Eukaryotes > Animals > Mammals > Rodents)
The steps and any description are KEGG's general ones. This genome's genes are matched to them by orthology.

Interactions and regulation (reference wiring, genes placed by orthology):
Nfs1 activates Mpst/107139887 [TST].
Mpst/107139887 [TST] activates Mocs3.
Ctu1 activates Ctu2.
Nfs1 activates Mocs3.
Urm1 activates Mocs3.
Mocs2 binds Mocs3.

Genes:
Mpst (107139665): 3-mercaptopyruvate sulfurtransferase [K01011; EC 2.8.1.1, 2.8.1.2]
107139887: thiosulfate sulfurtransferase isoform X2 [K01011; EC 2.8.1.1, 2.8.1.2]
Mocs2 (107151900): LOW QUALITY PROTEIN: molybdopterin synthase catalytic subunit [K03635; EC 2.8.1.12]
Nfs1 (107138588): cysteine desulfurase, mitochondrial isoform X1 [K04487; EC 2.8.1.7]
Mocs3 (107137231): adenylyltransferase and sulfurtransferase MOCS3 [K11996; EC 2.7.7.80, 2.8.1.11]
Urm1 (107152041): ubiquitin related modifier 1 [K12161]
Ctu1 (107151198): cytoplasmic tRNA 2-thiolation protein 1 [K14168; EC 2.7.7.-]
Ctu2 (107150822): cytoplasmic tRNA 2-thiolation protein 2 [K14169]

The pathway described above: Sulfur relay system - Marmota marmota marmota (Alpine marmot)
KEGG pathway mmma04122
Class: Genetic Information Processing > Folding, sorting and degradation

Ubiquitin and ubiquitin-like proteins (Ubls) are signalling messengers that control many cellular functions, such as cell proliferation, apoptosis, and DNA repair. It is suggested that Ub-protein modification evolved from prokaryotic sulfurtransfer systems. Molybdenum cofactor (Moco) and thiamin are sulfur-containing cofactors whose biosynthesis includes a key sulfur transfer step that uses unique sulfur carrier proteins, MoaD and ThiS. Ubiquitin, MoaD, and ThiS are all structurally related proteins whose C-termini are activated through adenylation by homologous E1-like enzymes. s2T biosynthesis may share similar chemistry with Moco and thiamin synthesis. In Saccharomyces cerevisiae, Urm1 and Uba4 function as part of a ubl protein conjugation system, though they have sequence homology to bacterial sulfur-transfer enzymes and the ability to function in sulfur transfer.
